Organism: Rattus norvegicus (translated from human by orthology)
Modification: phosphorylation

Substrates and sites (the sources may list a subunit or partner of the modifying enzyme):
Cdk5rap2: Ser140 [PhosphoSite, REACH, RLIMS-P, SIGNOR, Sparser; PMID 26192437, 27600824, 28326224, 33280275, 33399854]
Clip1: Ser1116 [PhosphoSite]; Ser1246 [PhosphoSite]
Rab7a: Ser72 [PhosphoSite, REACH, SIGNOR, Sparser; PMID 32017888, 32969543, 33459343]

Enzyme: Lrrk1